UDP-N-acetyl-D-glucosamine biosynthesis II

Organism: Zea mays CML247
Source: MaizeGDB_E2P2_CML247 E2P2 pathway table (computationally predicted pathway/genome database)

Steps:
1. D-glucopyranose + ATP => D-glucopyranose 6-phosphate + ADP + H+ (EC 2.7.1.1, 2.7.1.2; GLUCOKIN-RXN)
   enzyme: hexokinase, encoded by Zm00023ab078860, Zm00023ab124420, Zm00023ab145500, Zm00023ab157790, Zm00023ab158710, Zm00023ab292320, Zm00023ab293850, Zm00023ab302500, Zm00023ab364550, Zm00023ab374470, Zm00023ab393660, Zm00023ab439620
2. α-D-glucose 6-phosphate <=> β-D-fructofuranose 6-phosphate (EC 5.3.1.9; PGLUCISOM-RXN)
   enzyme: glucose-6-phosphate isomerase, encoded by Zm00023ab061170, Zm00023ab104290, Zm00023ab325170, Zm00023ab405120
3. L-glutamine + β-D-fructofuranose 6-phosphate <=> L-glutamate + D-glucosamine 6-phosphate (EC 2.6.1.16; L-GLN-FRUCT-6-P-AMINOTRANS-RXN)
   enzyme: glutamine--fructose-6-phosphate transaminase (isomerizing), encoded by Zm00023ab167800
4. D-glucosamine 6-phosphate + acetyl-CoA => N-acetyl-D-glucosamine 6-phosphate + H+ + coenzyme A (EC 2.3.1.4; GLUCOSAMINEPNACETYLTRANS-RXN)
   enzyme: glucosamine-phosphate N-acetyltransferase, encoded by Zm00023ab194730
5. N-acetyl-D-glucosamine 6-phosphate => N-acetyl-α-D-glucosamine 1-phosphate (EC 5.4.2.3; PHOSACETYLGLUCOSAMINEMUT-RXN)
   enzyme: phosphoacetylglucosamine mutase, encoded by Zm00023ab122930
6. UTP + N-acetyl-α-D-glucosamine 1-phosphate + H+ => UDP-N-acetyl-α-D-glucosamine + diphosphate (EC 2.7.7.23; NAG1P-URIDYLTRANS-RXN)
   enzyme: UDP-N-acetylglucosamine diphosphorylase, encoded by Zm00023ab073000, Zm00023ab346950, Zm00023ab392380, Zm00023ab425890, Zm00023ab443400

Genes (24): Zm00023ab078860, Zm00023ab124420, Zm00023ab145500, Zm00023ab157790, Zm00023ab158710, Zm00023ab292320, Zm00023ab293850, Zm00023ab302500, Zm00023ab364550, Zm00023ab374470, Zm00023ab393660, Zm00023ab439620, Zm00023ab061170, Zm00023ab104290, Zm00023ab325170, Zm00023ab405120, Zm00023ab167800, Zm00023ab194730, Zm00023ab122930, Zm00023ab073000, Zm00023ab346950, Zm00023ab392380, Zm00023ab425890, Zm00023ab443400

Identifier: UDPNACETYLGALSYN-PWY
Synonyms: UDP-N-acetylgalactosamine biosynthesis; hexosamine biosynthetic pathway
Pathway class: UDP-N-acetyl-D-glucosamine Biosynthesis
Evidence in the reference record: computational

Summary (from the reference record of this pathway):
General Information: UDP-N-acetyl-α-D-glucosamine (UDP-GlcNAc) plays an important role in protein and lipid glycosylation in eukaryotes. The glycans on cell surface glycoproteins are instrumental for cell-cell or cell-matrix interactions, although their exact function is poorly understood [PMID 8278542]. Asn (N)-linked glycans (N-glycans) are components of most membrane-associated and secreted proteins in eukaryotic cells. N-glycans are assembled by the initial step of the transfer of a synthesized dolichol-linked oligosaccharide precursor en bloc to a nascent polypeptide chain in the endoplasmic reticulum (see dolichyl-diphosphooligosaccharide biosynthesis) [PMID 17138701]. UDP-GlcNAc also involves the generation of glycosylphosphatidylinositol linkers for anchoring a variety of cell surface molecules to the plasma membrane. Glycosylphosphatidylinositol assembly initiates with the transfer of GlcNAc from UDP-GlcNAc to an L-1-phosphatidyl-inositol (see reaction an L-1-phosphatidyl-inositol + UDP-N-acetyl-α-D-glucosamine = a 6-(N-acetyl-α-D-glucosaminyl)-1-phosphatidyl-1D-myo-inositol + UDP + H+) [PMID 15772281], which is catalyzed by O-linked N-acetylglucosamine transferases (OGTs). OGT activity is required during gametogenesis and embryogenesis [PMID 12136030]. Generation of UDP-GlcNAc is possible by both de novo synthesis (this pathway) and salvage pathways, and the respective enzymes have been identified. In Arabidopsis, enzymes have been predicted to catalyze all the steps of this pathway, but their catalytic activities remain to be ascertained.
